Protein lipoylation via endogenous pathway in Planoprotostelium fungivorum

Class: Protein modification. Proteins placed by automatic annotation (unreviewed entries).

Sub-pathway: protein N(6)-(lipoyl)lysine from octanoyl-[acyl-carrier-protein]
Step 2 of 2: lipoyl synthase (EC 2.8.1.8). Genes: PROFUN_15429 (A0A2P6MWP9)
  [[Fe-S] cluster scaffold protein carrying a second [4Fe-4S](2+) cluster] + N(6)-octanoyl-L-lysyl-[protein] + 2 oxidized [2Fe-2S]-[ferredoxin] + 2 S-adenosyl-L-methionine + 4 H(+) = [[Fe-S] cluster scaffold protein] + N(6)-[(R)-dihydrolipoyl]-L-lysyl-[protein] + 4 Fe(3+) + 2 hydrogen sulfide + 2 5'-deoxyadenosine + 2 L-methionine + 2 reduced [2Fe-2S]-[ferredoxin] [RHEA:16585]

Not placed at a step:
Member. Genes: PROFUN_01417 (A0A2P6NT59)
  propanoyl-CoA + oxidized [electron-transfer flavoprotein] + H(+) = acryloyl-CoA + reduced [electron-transfer flavoprotein] [RHEA:31287]
  (2S)-2-methylbutanoyl-CoA + oxidized [electron-transfer flavoprotein] + H(+) = (2E)-2-methylbut-2-enoyl-CoA + reduced [electron-transfer flavoprotein] [RHEA:48256]
